Regulon: Prupe.1G390800 targets
Species: Prunus persica
Database: PlantRegMap
Method: promoter scan with the factor's binding motif, no further support

Genes with the motif in their promoter (1186):
Prupe.1G000500, Prupe.1G000600, Prupe.1G000800, Prupe.1G003300, Prupe.1G003500, Prupe.1G003900, Prupe.1G006700, Prupe.1G007200, Prupe.1G013200, Prupe.1G013300, Prupe.1G014700, Prupe.1G018300, Prupe.1G024400, Prupe.1G024900, Prupe.1G026700, Prupe.1G026800, Prupe.1G032700, Prupe.1G033200, Prupe.1G034400, Prupe.1G034900, Prupe.1G035400, Prupe.1G049100, Prupe.1G049700, Prupe.1G050300, Prupe.1G052000,
Prupe.1G052600, Prupe.1G053200, Prupe.1G056900, Prupe.1G061000, Prupe.1G061300, Prupe.1G063000, Prupe.1G064300, Prupe.1G066700, Prupe.1G067600, Prupe.1G069300, Prupe.1G069800, Prupe.1G070800, Prupe.1G070900, Prupe.1G076600, Prupe.1G077000, Prupe.1G081900, Prupe.1G082800, Prupe.1G083200, Prupe.1G085000, Prupe.1G090700, Prupe.1G094400, Prupe.1G094500, Prupe.1G095400, Prupe.1G103600, Prupe.1G108600,
Prupe.1G111800, Prupe.1G113300, Prupe.1G113500, Prupe.1G117900, Prupe.1G136700, Prupe.1G136800, Prupe.1G138900, Prupe.1G139000, Prupe.1G145700, Prupe.1G145800, Prupe.1G146100, Prupe.1G146500, Prupe.1G147300, Prupe.1G147700, Prupe.1G148000, Prupe.1G149500, Prupe.1G150200, Prupe.1G150900, Prupe.1G154900, Prupe.1G156900, Prupe.1G159100, Prupe.1G160000, Prupe.1G165100, Prupe.1G168000, Prupe.1G169100,
Prupe.1G174700, Prupe.1G182300, Prupe.1G185500, Prupe.1G186700, Prupe.1G188300, Prupe.1G190800, Prupe.1G190900, Prupe.1G200300, Prupe.1G203000, Prupe.1G204300, Prupe.1G206800, Prupe.1G207800, Prupe.1G210000, Prupe.1G210600, Prupe.1G211400, Prupe.1G212300, Prupe.1G212400, Prupe.1G213300, Prupe.1G213400, Prupe.1G214200, Prupe.1G214600, Prupe.1G216500, Prupe.1G218300, Prupe.1G219500, Prupe.1G219900,
Prupe.1G220000, Prupe.1G221000, Prupe.1G222700, Prupe.1G223900, Prupe.1G225000, Prupe.1G227800, Prupe.1G228400, Prupe.1G230100, Prupe.1G234900, Prupe.1G236000, Prupe.1G236400, Prupe.1G236900, Prupe.1G240600, Prupe.1G243700, Prupe.1G244100, Prupe.1G250600, Prupe.1G250700, Prupe.1G251100, Prupe.1G251300, Prupe.1G253900, Prupe.1G254300, Prupe.1G257200, Prupe.1G260900, Prupe.1G262500, Prupe.1G263800,
Prupe.1G264300, Prupe.1G267100, Prupe.1G267600, Prupe.1G269000, Prupe.1G269200, Prupe.1G270300, Prupe.1G271100, Prupe.1G271900, Prupe.1G273900, Prupe.1G274700, Prupe.1G276600, Prupe.1G278300, Prupe.1G278500, Prupe.1G278600, Prupe.1G280300, Prupe.1G280700, Prupe.1G281600, Prupe.1G284200, Prupe.1G285000, Prupe.1G289500, Prupe.1G290700, Prupe.1G292200, Prupe.1G293900, Prupe.1G296700, Prupe.1G298700,
Prupe.1G299700, Prupe.1G301200, Prupe.1G302900, Prupe.1G307600, Prupe.1G307900, Prupe.1G309400, Prupe.1G309500, Prupe.1G315400, Prupe.1G320100, Prupe.1G320500, Prupe.1G322400, Prupe.1G322700, Prupe.1G326100, Prupe.1G326200, Prupe.1G327100, Prupe.1G327700, Prupe.1G328900, Prupe.1G329400, Prupe.1G329500, Prupe.1G329600, Prupe.1G330000, Prupe.1G332400, Prupe.1G334400, Prupe.1G335100, Prupe.1G338300,
Prupe.1G339800, Prupe.1G341300, Prupe.1G341800, Prupe.1G343900, Prupe.1G346700, Prupe.1G350100, Prupe.1G357800, Prupe.1G358500, Prupe.1G358900, Prupe.1G362500, Prupe.1G364200, Prupe.1G364300, Prupe.1G366300, Prupe.1G366400, Prupe.1G371100, Prupe.1G372700, Prupe.1G373900, Prupe.1G374200, Prupe.1G375700, Prupe.1G378100, Prupe.1G381000, Prupe.1G386600, Prupe.1G387300, Prupe.1G389400, Prupe.1G391500,
Prupe.1G393000, Prupe.1G394000, Prupe.1G395800, Prupe.1G397100, Prupe.1G398300, Prupe.1G405300, Prupe.1G405800, Prupe.1G408600, Prupe.1G413400, Prupe.1G413800, Prupe.1G419900, Prupe.1G420200, Prupe.1G423500, Prupe.1G423700, Prupe.1G424900, Prupe.1G425200, Prupe.1G426000, Prupe.1G426400, Prupe.1G428200, Prupe.1G429000, Prupe.1G430000, Prupe.1G434700, Prupe.1G434800, Prupe.1G435000, Prupe.1G440500,
Prupe.1G440700, Prupe.1G444200, Prupe.1G446700, Prupe.1G450700, Prupe.1G454400, Prupe.1G454800, Prupe.1G455300, Prupe.1G459200, Prupe.1G462300, Prupe.1G466400, Prupe.1G467100, Prupe.1G469100, Prupe.1G473800, Prupe.1G481000, Prupe.1G482400, Prupe.1G488700, Prupe.1G489600, Prupe.1G500100, Prupe.1G503000, Prupe.1G507300, Prupe.1G507600, Prupe.1G507800, Prupe.1G509200, Prupe.1G509900, Prupe.1G513900,
Prupe.1G514600, Prupe.1G516100, Prupe.1G520100, Prupe.1G521400, Prupe.1G523300, Prupe.1G523400, Prupe.1G530300, Prupe.1G531100, Prupe.1G534100, Prupe.1G534700, Prupe.1G534900, Prupe.1G535000, Prupe.1G535100, Prupe.1G536000, Prupe.1G539400, Prupe.1G540000, Prupe.1G544000, Prupe.1G545600, Prupe.1G546000, Prupe.1G552500, Prupe.1G558900, Prupe.1G561100, Prupe.1G561600, Prupe.1G562100, Prupe.1G563800,
Prupe.1G568600, Prupe.1G569100, Prupe.1G570200, Prupe.1G572400, Prupe.1G573000, Prupe.1G573400, Prupe.1G573700, Prupe.1G578700, Prupe.1G582300, Prupe.1G586200, Prupe.1G586300, Prupe.2G007900, Prupe.2G008400, Prupe.2G008800, Prupe.2G016800, Prupe.2G018400, Prupe.2G020500, Prupe.2G021800, Prupe.2G028500, Prupe.2G029200, Prupe.2G031300, Prupe.2G032200, Prupe.2G033600, Prupe.2G036800, Prupe.2G038900,
Prupe.2G040000, Prupe.2G040200, Prupe.2G044200, Prupe.2G045800, Prupe.2G048500, Prupe.2G050500, Prupe.2G058300, Prupe.2G059500, Prupe.2G059800, Prupe.2G064500, Prupe.2G066000, Prupe.2G073000, Prupe.2G073500, Prupe.2G074400, Prupe.2G074700, Prupe.2G079100, Prupe.2G081500, Prupe.2G083600, Prupe.2G091500, Prupe.2G094300, Prupe.2G096900, Prupe.2G103200, Prupe.2G107600, Prupe.2G109100, Prupe.2G114500,
Prupe.2G117600, Prupe.2G117900, Prupe.2G123200, Prupe.2G128700, Prupe.2G131100, Prupe.2G131200, Prupe.2G131400, Prupe.2G131600, Prupe.2G134700, Prupe.2G135400, Prupe.2G136400, Prupe.2G139100, Prupe.2G139800, Prupe.2G140600, Prupe.2G145200, Prupe.2G148000, Prupe.2G148500, Prupe.2G149500, Prupe.2G149700, Prupe.2G151100, Prupe.2G152500, Prupe.2G152600, Prupe.2G154000, Prupe.2G157600, Prupe.2G159300,
Prupe.2G160600, Prupe.2G171400, Prupe.2G176100, Prupe.2G180800, Prupe.2G188400, Prupe.2G190200, Prupe.2G195000, Prupe.2G195200, Prupe.2G201500, Prupe.2G202100, Prupe.2G204100, Prupe.2G205500, Prupe.2G206100, Prupe.2G206400, Prupe.2G208600, Prupe.2G210300, Prupe.2G211100, Prupe.2G214400, Prupe.2G215000, Prupe.2G216800, Prupe.2G217100, Prupe.2G217200, Prupe.2G217300, Prupe.2G218400, Prupe.2G219300,
Prupe.2G224600, Prupe.2G225500, Prupe.2G227700, Prupe.2G227900, Prupe.2G228500, Prupe.2G228800, Prupe.2G229100, Prupe.2G233800, Prupe.2G233900, Prupe.2G236600, Prupe.2G241000, Prupe.2G247600, Prupe.2G248100, Prupe.2G250300, Prupe.2G253100, Prupe.2G253200, Prupe.2G254300, Prupe.2G256000, Prupe.2G257000, Prupe.2G258000, Prupe.2G265500, Prupe.2G265600, Prupe.2G268200, Prupe.2G268300, Prupe.2G269300,
Prupe.2G270300, Prupe.2G270700, Prupe.2G271000, Prupe.2G272000, Prupe.2G275400, Prupe.2G276900, Prupe.2G277000, Prupe.2G277600, Prupe.2G280800, Prupe.2G283500, Prupe.2G287300, Prupe.2G292100, Prupe.2G295100, Prupe.2G295900, Prupe.2G297000, Prupe.2G297600, Prupe.2G298300, Prupe.2G299800, Prupe.2G300600, Prupe.2G301500, Prupe.2G301600, Prupe.2G302300, Prupe.2G303100, Prupe.2G303500, Prupe.2G305900,
Prupe.2G308200, Prupe.2G313700, Prupe.2G314500, Prupe.2G324200, Prupe.2G326900, Prupe.2G327900, Prupe.2G328000, Prupe.2G328400, Prupe.2G329200, Prupe.3G000100, Prupe.3G000900, Prupe.3G001000, Prupe.3G002200, Prupe.3G004400, Prupe.3G009400, Prupe.3G018400, Prupe.3G027200, Prupe.3G028500, Prupe.3G029800, Prupe.3G030100, Prupe.3G032700, Prupe.3G035100, Prupe.3G036400, Prupe.3G046000, Prupe.3G053100,
Prupe.3G054900, Prupe.3G055000, Prupe.3G058100, Prupe.3G060800, Prupe.3G064300, Prupe.3G068500, Prupe.3G069500, Prupe.3G071100, Prupe.3G071200, Prupe.3G077600, Prupe.3G077700, Prupe.3G079900, Prupe.3G080600, Prupe.3G085900, Prupe.3G087700, Prupe.3G090900, Prupe.3G092600, Prupe.3G099400, Prupe.3G099500, Prupe.3G101600, Prupe.3G102600, Prupe.3G103700, Prupe.3G104400, Prupe.3G105000, Prupe.3G105700,
Prupe.3G109500, Prupe.3G110500, Prupe.3G113600, Prupe.3G115400, Prupe.3G118000, Prupe.3G119500, Prupe.3G126200, Prupe.3G126700, Prupe.3G128600, Prupe.3G134400, Prupe.3G139900, Prupe.3G142800, Prupe.3G144700, Prupe.3G145900, Prupe.3G146300, Prupe.3G148100, Prupe.3G148700, Prupe.3G149100, Prupe.3G151400, Prupe.3G151800, Prupe.3G152500, Prupe.3G157100, Prupe.3G163100, Prupe.3G167000, Prupe.3G167100,
Prupe.3G170300, Prupe.3G171300, Prupe.3G172300, Prupe.3G175500, Prupe.3G182300, Prupe.3G183500, Prupe.3G184700, Prupe.3G191200, Prupe.3G192200, Prupe.3G194600, Prupe.3G198300, Prupe.3G199900, Prupe.3G201100, Prupe.3G209300, Prupe.3G217300, Prupe.3G217700, Prupe.3G218300, Prupe.3G218400, Prupe.3G225100, Prupe.3G230500, Prupe.3G231900, Prupe.3G237900, Prupe.3G238300, Prupe.3G240600, Prupe.3G243400,
Prupe.3G246100, Prupe.3G249100, Prupe.3G249200, Prupe.3G253100, Prupe.3G253300, Prupe.3G257100, Prupe.3G257300, Prupe.3G257800, Prupe.3G258700, Prupe.3G260600, Prupe.3G264400, Prupe.3G267500, Prupe.3G268500, Prupe.3G269000, Prupe.3G272200, Prupe.3G272800, Prupe.3G272900, Prupe.3G276600, Prupe.3G279400, Prupe.3G281600, Prupe.3G283200, Prupe.3G284000, Prupe.3G284100, Prupe.3G284200, Prupe.3G287000,
Prupe.3G288900, Prupe.3G289000, Prupe.3G291200, Prupe.3G294300, Prupe.3G295600, Prupe.3G301500, Prupe.3G306300, Prupe.3G308300, Prupe.3G310500, Prupe.3G313800, Prupe.3G314400, Prupe.3G315500, Prupe.4G003200, Prupe.4G003800, Prupe.4G006800, Prupe.4G009000, Prupe.4G012800, Prupe.4G014000, Prupe.4G014600, Prupe.4G015200, Prupe.4G016900, Prupe.4G017000, Prupe.4G023500, Prupe.4G026800, Prupe.4G028400,
Prupe.4G030500, Prupe.4G031700, Prupe.4G034500, Prupe.4G041500, Prupe.4G041700, Prupe.4G041800, Prupe.4G042000, Prupe.4G042400, Prupe.4G044600, Prupe.4G047200, Prupe.4G047800, Prupe.4G053100, Prupe.4G053300, Prupe.4G053500, Prupe.4G057600, Prupe.4G057700, Prupe.4G058600, Prupe.4G061000, Prupe.4G062900, Prupe.4G064400, Prupe.4G066800, Prupe.4G068600, Prupe.4G071700, Prupe.4G072000, Prupe.4G074300,
Prupe.4G074900, Prupe.4G075000, Prupe.4G075900, Prupe.4G078700, Prupe.4G080200, Prupe.4G080900, Prupe.4G082500, Prupe.4G084200, Prupe.4G084500, Prupe.4G088400, Prupe.4G089400, Prupe.4G089900, Prupe.4G099200, Prupe.4G101100, Prupe.4G101300, Prupe.4G102300, Prupe.4G106000, Prupe.4G106200, Prupe.4G108000, Prupe.4G109900, Prupe.4G110900, Prupe.4G111700, Prupe.4G112600, Prupe.4G114300, Prupe.4G118900,
Prupe.4G121100, Prupe.4G125200, Prupe.4G128100, Prupe.4G136400, Prupe.4G136900, Prupe.4G137500, Prupe.4G138800, Prupe.4G144400, Prupe.4G148900, Prupe.4G149700, Prupe.4G151700, Prupe.4G154500, Prupe.4G155000, Prupe.4G164100, Prupe.4G169800, Prupe.4G171900, Prupe.4G175500, Prupe.4G180100, Prupe.4G185300, Prupe.4G186200, Prupe.4G189500, Prupe.4G191700, Prupe.4G198400, Prupe.4G205100, Prupe.4G206600,
Prupe.4G210700, Prupe.4G215500, Prupe.4G216900, Prupe.4G221200, Prupe.4G223900, Prupe.4G224700, Prupe.4G225800, Prupe.4G226300, Prupe.4G233500, Prupe.4G236400, Prupe.4G236500, Prupe.4G238700, Prupe.4G240900, Prupe.4G242700, Prupe.4G245100, Prupe.4G248000, Prupe.4G248900, Prupe.4G249500, Prupe.4G249800, Prupe.4G251200, Prupe.4G254400, Prupe.4G260700, Prupe.4G262600, Prupe.4G264500, Prupe.4G268200,
Prupe.4G269600, Prupe.4G269900, Prupe.4G273500, Prupe.4G274800, Prupe.4G275000, Prupe.4G275400, Prupe.4G277100, Prupe.4G278600, Prupe.4G279200, Prupe.4G279600, Prupe.4G285300, Prupe.4G288000, Prupe.4G288900, Prupe.5G006200, Prupe.5G011600, Prupe.5G012500, Prupe.5G014500, Prupe.5G024200, Prupe.5G025700, Prupe.5G033400, Prupe.5G035000, Prupe.5G038300, Prupe.5G039400, Prupe.5G042300, Prupe.5G044300,
Prupe.5G045200, Prupe.5G045500, Prupe.5G053000, Prupe.5G055100, Prupe.5G055500, Prupe.5G061100, Prupe.5G063600, Prupe.5G067400, Prupe.5G067800, Prupe.5G069700, Prupe.5G070300, Prupe.5G071400, Prupe.5G072100, Prupe.5G072900, Prupe.5G074800, Prupe.5G079000, Prupe.5G084600, Prupe.5G090400, Prupe.5G099000, Prupe.5G101300, Prupe.5G102800, Prupe.5G106100, Prupe.5G109000, Prupe.5G112400, Prupe.5G113900,
Prupe.5G115800, Prupe.5G116000, Prupe.5G118100, Prupe.5G118800, Prupe.5G119100, Prupe.5G119200, Prupe.5G124200, Prupe.5G125700, Prupe.5G128600, Prupe.5G130300, Prupe.5G130400, Prupe.5G130900, Prupe.5G135300, Prupe.5G136200, Prupe.5G137300, Prupe.5G139800, Prupe.5G141100, Prupe.5G147800, Prupe.5G150600, Prupe.5G152700, Prupe.5G158900, Prupe.5G162200, Prupe.5G162300, Prupe.5G163200, Prupe.5G163900,
Prupe.5G164200, Prupe.5G171900, Prupe.5G176200, Prupe.5G176300, Prupe.5G177300, Prupe.5G180100, Prupe.5G181600, Prupe.5G186100, Prupe.5G186200, Prupe.5G186600, Prupe.5G188300, Prupe.5G193100, Prupe.5G193400, Prupe.5G195400, Prupe.5G196600, Prupe.5G197100, Prupe.5G207500, Prupe.5G210400, Prupe.5G212400, Prupe.5G213100, Prupe.5G213200, Prupe.5G213400, Prupe.5G213700, Prupe.5G214100, Prupe.5G214800,
Prupe.5G218100, Prupe.5G228900, Prupe.5G233700, Prupe.5G237500, Prupe.5G240600, Prupe.5G241500, Prupe.5G241800, Prupe.5G242800, Prupe.5G243800, Prupe.6G000700, Prupe.6G004700, Prupe.6G012800, Prupe.6G016100, Prupe.6G021100, Prupe.6G021900, Prupe.6G022900, Prupe.6G027200, Prupe.6G031900, Prupe.6G033800, Prupe.6G049300, Prupe.6G055600, Prupe.6G057100, Prupe.6G059900, Prupe.6G061700, Prupe.6G062100,
Prupe.6G067200, Prupe.6G071800, Prupe.6G075500, Prupe.6G077000, Prupe.6G084900, Prupe.6G085700, Prupe.6G092100, Prupe.6G093700, Prupe.6G094600, Prupe.6G097600, Prupe.6G106000, Prupe.6G108800, Prupe.6G110200, Prupe.6G113000, Prupe.6G115600, Prupe.6G117100, Prupe.6G117200, Prupe.6G121100, Prupe.6G123100, Prupe.6G127800, Prupe.6G127900, Prupe.6G128000, Prupe.6G128100, Prupe.6G128200, Prupe.6G130800,
Prupe.6G131000, Prupe.6G132600, Prupe.6G133400, Prupe.6G140700, Prupe.6G141700, Prupe.6G145800, Prupe.6G149300, Prupe.6G150600, Prupe.6G155000, Prupe.6G155200, Prupe.6G158500, Prupe.6G168700, Prupe.6G171600, Prupe.6G172000, Prupe.6G173300, Prupe.6G173900, Prupe.6G176700, Prupe.6G178800, Prupe.6G181400, Prupe.6G181800, Prupe.6G182000, Prupe.6G183800, Prupe.6G185800, Prupe.6G187700, Prupe.6G193500,
Prupe.6G194500, Prupe.6G195000, Prupe.6G203800, Prupe.6G203900, Prupe.6G207900, Prupe.6G213500, Prupe.6G224200, Prupe.6G224600, Prupe.6G224700, Prupe.6G232700, Prupe.6G232800, Prupe.6G235100, Prupe.6G238100, Prupe.6G238300, Prupe.6G239500, Prupe.6G240100, Prupe.6G240200, Prupe.6G244200, Prupe.6G247000, Prupe.6G248600, Prupe.6G252700, Prupe.6G252800, Prupe.6G254800, Prupe.6G256800, Prupe.6G257600,
Prupe.6G260700, Prupe.6G261800, Prupe.6G274200, Prupe.6G276400, Prupe.6G277800, Prupe.6G278700, Prupe.6G280300, Prupe.6G283500, Prupe.6G284000, Prupe.6G286700, Prupe.6G287600, Prupe.6G291200, Prupe.6G291300, Prupe.6G292000, Prupe.6G295100, Prupe.6G299500, Prupe.6G301700, Prupe.6G301800, Prupe.6G303300, Prupe.6G303600, Prupe.6G307600, Prupe.6G309800, Prupe.6G310200, Prupe.6G311100, Prupe.6G319400,
Prupe.6G319900, Prupe.6G321100, Prupe.6G322500, Prupe.6G324100, Prupe.6G324500, Prupe.6G329900, Prupe.6G330400, Prupe.6G331400, Prupe.6G335700, Prupe.6G344900, Prupe.6G351800, Prupe.6G352800, Prupe.6G354500, Prupe.6G362700, Prupe.6G363300, Prupe.6G365100, Prupe.6G365600, Prupe.7G002100, Prupe.7G002300, Prupe.7G003100, Prupe.7G005100, Prupe.7G005300, Prupe.7G006400, Prupe.7G006900, Prupe.7G007000,
Prupe.7G009300, Prupe.7G010600, Prupe.7G010900, Prupe.7G011600, Prupe.7G012800, Prupe.7G013500, Prupe.7G017300, Prupe.7G017500, Prupe.7G018100, Prupe.7G018500, Prupe.7G019500, Prupe.7G021700, Prupe.7G024900, Prupe.7G027500, Prupe.7G029000, Prupe.7G032000, Prupe.7G032700, Prupe.7G041100, Prupe.7G041400, Prupe.7G042800, Prupe.7G044100, Prupe.7G049500, Prupe.7G050400, Prupe.7G052700, Prupe.7G053200,
Prupe.7G053800, Prupe.7G055800, Prupe.7G057600, Prupe.7G060300, Prupe.7G063700, Prupe.7G068200, Prupe.7G070000, Prupe.7G081100, Prupe.7G081500, Prupe.7G082300, Prupe.7G084100, Prupe.7G085900, Prupe.7G087800, Prupe.7G092200, Prupe.7G092800, Prupe.7G093600, Prupe.7G097100, Prupe.7G098300, Prupe.7G100900, Prupe.7G105700, Prupe.7G107100, Prupe.7G108400, Prupe.7G116300, Prupe.7G116700, Prupe.7G119200,
Prupe.7G119400, Prupe.7G119900, Prupe.7G128400, Prupe.7G128600, Prupe.7G130700, Prupe.7G133300, Prupe.7G133700, Prupe.7G136500, Prupe.7G137600, Prupe.7G138200, Prupe.7G138800, Prupe.7G139800, Prupe.7G139900, Prupe.7G141000, Prupe.7G144200, Prupe.7G154000, Prupe.7G154600, Prupe.7G155300, Prupe.7G158700, Prupe.7G160700, Prupe.7G163300, Prupe.7G165500, Prupe.7G166700, Prupe.7G171200, Prupe.7G174000,
Prupe.7G175900, Prupe.7G179500, Prupe.7G180500, Prupe.7G181100, Prupe.7G182800, Prupe.7G187200, Prupe.7G190600, Prupe.7G193600, Prupe.7G193900, Prupe.7G199400, Prupe.7G199700, Prupe.7G200200, Prupe.7G200900, Prupe.7G203000, Prupe.7G203300, Prupe.7G204200, Prupe.7G206200, Prupe.7G207900, Prupe.7G208000, Prupe.7G212100, Prupe.7G212700, Prupe.7G218900, Prupe.7G219400, Prupe.7G220700, Prupe.7G226800,
Prupe.7G227100, Prupe.7G228500, Prupe.7G229500, Prupe.7G234300, Prupe.7G235400, Prupe.7G236100, Prupe.7G239900, Prupe.7G240300, Prupe.7G241800, Prupe.7G243300, Prupe.7G243800, Prupe.7G244300, Prupe.7G250100, Prupe.7G255500, Prupe.7G257500, Prupe.7G260200, Prupe.7G260600, Prupe.7G261500, Prupe.7G264600, Prupe.7G264800, Prupe.7G265800, Prupe.7G265900, Prupe.7G268500, Prupe.7G269400, Prupe.7G269800,
Prupe.8G000800, Prupe.8G001100, Prupe.8G001200, Prupe.8G001900, Prupe.8G002100, Prupe.8G003500, Prupe.8G003600, Prupe.8G004000, Prupe.8G004300, Prupe.8G006900, Prupe.8G007900, Prupe.8G008000, Prupe.8G013100, Prupe.8G013400, Prupe.8G018800, Prupe.8G020200, Prupe.8G027200, Prupe.8G027700, Prupe.8G027800, Prupe.8G029200, Prupe.8G029900, Prupe.8G030300, Prupe.8G031400, Prupe.8G031500, Prupe.8G033700,
Prupe.8G034800, Prupe.8G036500, Prupe.8G038000, Prupe.8G040800, Prupe.8G044100, Prupe.8G046200, Prupe.8G046600, Prupe.8G048900, Prupe.8G049600, Prupe.8G054700, Prupe.8G054900, Prupe.8G057200, Prupe.8G057900, Prupe.8G058600, Prupe.8G060600, Prupe.8G061300, Prupe.8G062200, Prupe.8G062900, Prupe.8G064400, Prupe.8G065000, Prupe.8G065400, Prupe.8G065700, Prupe.8G066100, Prupe.8G067100, Prupe.8G068000,
Prupe.8G069200, Prupe.8G073200, Prupe.8G075100, Prupe.8G076700, Prupe.8G080000, Prupe.8G084200, Prupe.8G084300, Prupe.8G086400, Prupe.8G087300, Prupe.8G087500, Prupe.8G088500, Prupe.8G104800, Prupe.8G106000, Prupe.8G106900, Prupe.8G107700, Prupe.8G113700, Prupe.8G116200, Prupe.8G117900, Prupe.8G118300, Prupe.8G121900, Prupe.8G122700, Prupe.8G125000, Prupe.8G125100, Prupe.8G125400, Prupe.8G127400,
Prupe.8G128000, Prupe.8G129800, Prupe.8G133300, Prupe.8G145600, Prupe.8G147800, Prupe.8G156000, Prupe.8G157200, Prupe.8G157400, Prupe.8G158600, Prupe.8G162400, Prupe.8G162900, Prupe.8G164500, Prupe.8G164600, Prupe.8G165500, Prupe.8G165700, Prupe.8G169000, Prupe.8G179500, Prupe.8G185600, Prupe.8G186300, Prupe.8G189800, Prupe.8G190800, Prupe.8G193100, Prupe.8G193700, Prupe.8G197800, Prupe.8G201900,
Prupe.8G206600, Prupe.8G207000, Prupe.8G207900, Prupe.8G213000, Prupe.8G214600, Prupe.8G222000, Prupe.8G223800, Prupe.8G224300, Prupe.8G226200, Prupe.8G226700, Prupe.8G228400, Prupe.8G228600, Prupe.8G230400, Prupe.8G239800, Prupe.8G239900, Prupe.8G240100, Prupe.8G240200, Prupe.8G247100, Prupe.8G247600, Prupe.8G248300, Prupe.8G248400, Prupe.8G250400, Prupe.8G252400, Prupe.8G256700, Prupe.8G257900,
Prupe.8G259100, Prupe.8G260200, Prupe.8G265700, Prupe.8G267300, Prupe.8G267500, Prupe.8G267600, Prupe.8G268000, Prupe.8G270800, Prupe.8G271300, Prupe.I002700, Prupe.I004400
